Organism: Algoriphagus kandeliae. Proteins placed by automatic annotation (unreviewed entries).

Sub-pathway: L-cysteine from L-homocysteine and L-serine
Step 1 of 2: cystathionine beta-synthase (EC 4.2.1.22). Genes: E4S40_12615 (A0A4Y9QQ64)
  L-homocysteine + L-serine = L,L-cystathionine + H2O [RHEA:10112]

Sub-pathway: L-cysteine from L-serine
Step 2 of 2: cysteine synthase (EC 2.5.1.47). Genes: cysM (E4S40_14020, A0A4Y9QNC9)
  O-acetyl-L-serine + hydrogen sulfide = L-cysteine + acetate [RHEA:14829]

Not placed at a step:
Other members. Genes: E4S40_14025 (A0A4Y9QL08)

Pathway: L-cysteine biosynthesis (amino-acid biosynthesis) in Algoriphagus kandeliae.
